Organism: Komagataeibacter melaceti. Proteins placed by automatic annotation (unreviewed entries).

Other members. Genes: DY926_14970 (A0A371YWX9)

Pathway: 1-deoxy-D-xylulose 5-phosphate biosynthesis (metabolic intermediate biosynthesis) in Komagataeibacter melaceti.
